Organism: Helianthus annuus
Source: MapMan bin assignment (PLAZA 5.0)

Genes assigned to this bin (11):
HanXRQChr01g0001971, HanXRQChr01g0020011, HanXRQChr05g0150831, HanXRQChr05g0150841, HanXRQChr05g0150851, HanXRQChr07g0200891, HanXRQChr08g0219771, HanXRQChr08g0229981, HanXRQChr08g0232531, HanXRQChr11g0323811, HanXRQChr14g0460901

MapMan bin: RNA processing > RNA surveillance > mRNA deadenylation-dependent decay > mRNA deadenylation > CCR4-NOT complex > component NOT4
Identifier: 16.4.2.1.2.6
Parent bin: RNA processing > RNA surveillance > mRNA deadenylation-dependent decay > mRNA deadenylation > CCR4-NOT complex
